Organism: Postia placenta MAD-698-R-SB12. Proteins placed by automatic annotation (unreviewed entries).

Other members. Genes: POSPLADRAFT_1048329 (A0A1X6MU68), POSPLADRAFT_1056837 (A0A1X6N1C0), POSPLADRAFT_1086725 (A0A1X6NFU5)

Pathway: protein sumoylation (protein modification) in Postia placenta MAD-698-R-SB12.
